Organism: Morganella morganii subsp. morganii KT. Proteins placed by automatic annotation (unreviewed entries).

Sub-pathway: L-valine from pyruvate
Step 1 of 4: acetolactate synthase (EC 2.2.1.6). Genes: MU9_3069 (J7TAV8), MU9_744 (J7TWW5), MU9_745 (J7U3N2), MU9_267 (M1SAL1), MU9_3070 (M1SCI5)
  2 pyruvate + H(+) = (2S)-2-acetolactate + CO2 [RHEA:25249]
Step 2 of 4: ketol-acid reductoisomerase (NADP(+)) (EC 1.1.1.86); ketol-acid reductoisomerase [NAD(P)(+)] (EC 1.1.1.383). Genes: ilvC (MU9_261, J7TG94)
  (2R)-2,3-dihydroxy-3-methylbutanoate + NADP(+) = (2S)-2-acetolactate + NADPH + H(+) [RHEA:22068]
  (2R,3R)-2,3-dihydroxy-3-methylpentanoate + NADP(+) = (S)-2-ethyl-2-hydroxy-3-oxobutanoate + NADPH + H(+) [RHEA:13493]
Step 3 of 4: dihydroxy-acid dehydratase (EC 4.2.1.9). Genes: ilvD (MU9_264, J7SL72)
  (2R)-2,3-dihydroxy-3-methylbutanoate = 3-methyl-2-oxobutanoate + H2O [RHEA:24809]
  (2R,3R)-2,3-dihydroxy-3-methylpentanoate = (S)-3-methyl-2-oxopentanoate + H2O [RHEA:27694]
Step 4 of 4: branched-chain-amino-acid transaminase (EC 2.6.1.42). Genes: ilvE (MU9_265, J7TSU0)
  L-leucine + 2-oxoglutarate = 4-methyl-2-oxopentanoate + L-glutamate [RHEA:18321]
  L-isoleucine + 2-oxoglutarate = (S)-3-methyl-2-oxopentanoate + L-glutamate [RHEA:24801]
  L-valine + 2-oxoglutarate = 3-methyl-2-oxobutanoate + L-glutamate [RHEA:24813]

Pathway: L-valine biosynthesis (amino-acid biosynthesis) in Morganella morganii subsp. morganii KT.
